One subsystem of EMBL GEMs Desulfotomaculum alkaliphilum DSM 12257, a genome-scale metabolic model of Desulfotomaculum alkaliphilum DSM 12257: 118 reactions and 12 genes.
The model file names no subsystems; reactions are grouped by the subsystem or pathway that their identifiers have in BiGG, VMH, KEGG or MetaCyc, so a group may be only a fragment of its pathway.

1. 2-acyl-glycerophospho-ethanolamine acyltransferase (n-C14:1)
   2-Acyl-sn-glycero-3-phosphoethanolamine (n-C14:1) + ATP + Tetradecenoate (n-C14:1) -> AMP + Phosphatidylethanolamine (ditetradec-7-enoyl, n-C14:1) + Diphosphate  (cytosol)

2. 2-acyl-glycerophospho-glycerol acyltransferase (n-C12:0)
   2-Acyl-sn-glycero-3-phosphoglycerol (n-C12:0) + ATP + Dodecanoate (n-C12:0) -> AMP + Phosphatidylglycerol (didodecanoyl, n-C12:0) + Diphosphate  (cytosol)

3. 2-acyl-glycerophospho-glycerol acyltransferase (n-C14:0)
   2-Acyl-sn-glycero-3-phosphoglycerol (n-C14:0) + ATP + Tetradecanoate (n-C14:0) -> AMP + Phosphatidylglycerol (ditetradecanoyl, n-C14:0) + Diphosphate  (cytosol)

4. 2-acyl-glycerophospho-glycerol acyltransferase (n-C16:0)
   2-Acyl-sn-glycero-3-phosphoglycerol (n-C16:0) + ATP + Hexadecanoate (n-C16:0) -> AMP + Phosphatidylglycerol (dihexadecanoyl, n-C16:0) + Diphosphate  (cytosol)

5. Acyl-(acyl carrier protein):phosphate acyltransferase (C12:0)
   Dodecanoyl-ACP (n-C12:0ACP) + H+ + Phosphate -> Acyl carrier protein + Dodecanoly-phosphate (n-C12:0)  (cytosol)
   Genes: WP_031515293.1

6. Acyl-phosphate:glycerol-3-phosphate acyltransferase (C12:0)
   Dodecanoly-phosphate (n-C12:0) + Glycerol 3-phosphate -> 1-dodecanoyl-sn-glycerol 3-phosphate + H+ + Phosphate  (cytosol)
   Genes: WP_034639097.1

7. 1-tetradecanoyl-sn-glycerol 3-phosphate O-acyltransferase (n-C12:0), EC 2.3.1.51
   1-dodecanoyl-sn-glycerol 3-phosphate + Dodecanoyl-ACP (n-C12:0ACP) -> Acyl carrier protein + 1,2-didodecanoyl-sn-glycerol 3-phosphate  (cytosol)
   Genes: WP_031516569.1

8. CDP-diacylglycerol synthetase (n-C12:0), EC 2.7.7.41
   CTP + H+ + 1,2-didodecanoyl-sn-glycerol 3-phosphate -> CDP-1,2-didodecanoylglycerol + Diphosphate  (cytosol)
   Genes: WP_031514431.1 or WP_084170932.1

9. Phosphatidylglycerol synthase (n-C12:0), EC 2.7.8.5
   CDP-1,2-didodecanoylglycerol + Glycerol 3-phosphate -> CMP + H+ + Phosphatidylglycerophosphate (didodecanoyl, n-C12:0)  (cytosol)
   Genes: WP_031514482.1

10. Phosphatidylserine syntase (n-C12:0), EC 2.7.8.8
   CDP-1,2-didodecanoylglycerol + L-Serine -> CMP + H+ + Phosphatidylserine (didodecanoyl, n-C12:0)  (cytosol)
   Genes: WP_031513928.1

11. Phosphatidylserine decarboxylase (n-C12:0), EC 4.1.1.65
   H+ + Phosphatidylserine (didodecanoyl, n-C12:0) -> CO2 + Phosphatidylethanolamine (didodecanoyl, n-C12:0)  (cytosol)
   Genes: WP_031513816.1

12. Acyl-(acyl carrier protein):phosphate acyltransferase (C14:0)
   H+ + Myristoyl-ACP (n-C14:0ACP) + Phosphate -> Acyl carrier protein + Tetradecanoyl-phosphate (n-C14:0)  (cytosol)
   Genes: WP_031515293.1

13. Acyl-phosphate:glycerol-3-phosphate acyltransferase (C14:0)
   Glycerol 3-phosphate + Tetradecanoyl-phosphate (n-C14:0) -> 1-tetradecanoyl-sn-glycerol 3-phosphate + H+ + Phosphate  (cytosol)
   Genes: WP_034639097.1

14. 1-tetradecanoyl-sn-glycerol 3-phosphate O-acyltransferase (n-C14:0), EC 2.3.1.51
   1-tetradecanoyl-sn-glycerol 3-phosphate + Myristoyl-ACP (n-C14:0ACP) -> Acyl carrier protein + 1,2-ditetradecanoyl-sn-glycerol 3-phosphate  (cytosol)
   Genes: WP_031516569.1

15. CDP-diacylglycerol synthetase (n-C14:0), EC 2.7.7.41
   CTP + H+ + 1,2-ditetradecanoyl-sn-glycerol 3-phosphate -> CDP-1,2-ditetradecanoylglycerol + Diphosphate  (cytosol)
   Genes: WP_031514431.1 or WP_084170932.1

16. Phosphatidylglycerol synthase (n-C14:0)
   CDP-1,2-ditetradecanoylglycerol + Glycerol 3-phosphate -> CMP + H+ + Phosphatidylglycerophosphate (ditetradecanoyl, n-C14:0)  (cytosol)
   Genes: WP_031514482.1

17. Phosphatidylserine syntase (n-C14:0)
   CDP-1,2-ditetradecanoylglycerol + L-Serine -> CMP + H+ + Phosphatidylserine (ditetradecanoyl, n-C14:0)  (cytosol)
   Genes: WP_031513928.1

18. Phosphatidylserine decarboxylase (n-C14:0)
   H+ + Phosphatidylserine (ditetradecanoyl, n-C14:0) -> CO2 + Phosphatidylethanolamine (ditetradecanoyl, n-C14:0)  (cytosol)
   Genes: WP_031513816.1

19. Acyl-(acyl carrier protein):phosphate acyltransferase (C14:1)
   H+ + Phosphate + Cis-tetradec-7-enoyl-[acyl-carrier protein] (n-C14:1) -> Acyl carrier protein + Tetradecanoyl-phosphate (n-C14:1)  (cytosol)
   Genes: WP_031515293.1

20. Acyl-phosphate:glycerol-3-phosphate acyltransferase (C14:1)
   Glycerol 3-phosphate + Tetradecanoyl-phosphate (n-C14:1) -> 1-tetradec-7-enoyl-sn-glycerol 3-phosphate + H+ + Phosphate  (cytosol)
   Genes: WP_034639097.1

21. 1-tetradec-7-enoyl-sn-glycerol 3-phosphate O-acyltransferase (n-C14:1), EC 2.3.1.51
   1-tetradec-7-enoyl-sn-glycerol 3-phosphate + Cis-tetradec-7-enoyl-[acyl-carrier protein] (n-C14:1) -> Acyl carrier protein + 1,2-ditetradec-7-enoyl-sn-glycerol 3-phosphate  (cytosol)

22. CDP-diacylglycerol synthetase (n-C14:1), EC 2.7.7.41
   CTP + H+ + 1,2-ditetradec-7-enoyl-sn-glycerol 3-phosphate -> CDP-1,2-ditetradec-7-enoylglycerol + Diphosphate  (cytosol)
   Genes: WP_084170932.1

23. Phosphatidylglycerol synthase (n-C14:1)
   CDP-1,2-ditetradec-7-enoylglycerol + Glycerol 3-phosphate -> CMP + H+ + Phosphatidylglycerophosphate (ditetradec-7-enoyl, n-C14:1)  (cytosol)

24. Phosphatidylglycerol phosphate phosphatase (n-C14:1)
   H2O + Phosphatidylglycerophosphate (ditetradec-7-enoyl, n-C14:1) -> Phosphatidylglycerol (ditetradec-7-enoyl, n-C14:1) + Phosphate  (cytosol)

25. Acyl-(acyl carrier protein):phosphate acyltransferase (C16:0)
   H+ + Palmitoyl-ACP (n-C16:0ACP) + Phosphate -> Acyl carrier protein + Hexadecanoyl-phosphate (n-C16:0)  (cytosol)
   Genes: WP_031515293.1

26. Acyl-phosphate:glycerol-3-phosphate acyltransferase (C16:0)
   Glycerol 3-phosphate + Hexadecanoyl-phosphate (n-C16:0) -> 1-hexadecanoyl-sn-glycerol 3-phosphate + H+ + Phosphate  (cytosol)
   Genes: WP_034639097.1

27. 1-hexadecanoyl-sn-glycerol 3-phosphate O-acyltransferase (n-C16:0), EC 2.3.1.51
   1-hexadecanoyl-sn-glycerol 3-phosphate + Palmitoyl-ACP (n-C16:0ACP) -> Acyl carrier protein + 1,2-dihexadecanoyl-sn-glycerol 3-phosphate  (cytosol)
   Genes: WP_031516250.1 or WP_031516569.1

28. CDP-diacylglycerol synthetase (n-C16:0), EC 2.7.7.41
   CTP + H+ + 1,2-dihexadecanoyl-sn-glycerol 3-phosphate -> CDP-1,2-dihexadecanoylglycerol + Diphosphate  (cytosol)
   Genes: WP_031514431.1 or WP_084170932.1

29. Phosphatidylglycerol synthase (n-C16:0), EC 2.7.8.5
   CDP-1,2-dihexadecanoylglycerol + Glycerol 3-phosphate -> CMP + H+ + Phosphatidylglycerophosphate (dihexadecanoyl, n-C16:0)  (cytosol)
   Genes: WP_031514482.1

30. Phosphatidylserine syntase (n-C16:0), EC 2.7.8.8
   CDP-1,2-dihexadecanoylglycerol + L-Serine -> CMP + H+ + Phosphatidylserine (dihexadecanoyl, n-C16:0)  (cytosol)
   Genes: WP_031513928.1

31. Phosphatidylserine decarboxylase (n-C16:0), EC 4.1.1.65
   H+ + Phosphatidylserine (dihexadecanoyl, n-C16:0) -> CO2 + Phosphatidylethanolamine (dihexadecanoyl, n-C16:0)  (cytosol)
   Genes: WP_031513816.1

32. Acyl-(acyl carrier protein):phosphate acyltransferase (C16:1)
   H+ + Cis-hexadec-9-enoyl-[acyl-carrier protein] (n-C16:1) + Phosphate -> Acyl carrier protein + Hexadecanoyl-phosphate (n-C16:1)  (cytosol)
   Genes: WP_031515293.1

33. Acyl-phosphate:glycerol-3-phosphate acyltransferase (C16:1)
   Glycerol 3-phosphate + Hexadecanoyl-phosphate (n-C16:1) -> 1-hexadec-9-enoyl-sn-glycerol 3-phosphate + H+ + Phosphate  (cytosol)
   Genes: WP_034639097.1

34. 1-hexadec-7-enoyl-sn-glycerol 3-phosphate O-acyltransferase (n-C16:1), EC 2.3.1.51
   1-hexadec-9-enoyl-sn-glycerol 3-phosphate + Cis-hexadec-9-enoyl-[acyl-carrier protein] (n-C16:1) -> Acyl carrier protein + 1,2-dihexadec-9-enoyl-sn-glycerol 3-phosphate  (cytosol)
   Genes: WP_031516250.1 or WP_031516569.1

35. CDP-diacylglycerol synthetase (n-C16:1), EC 2.7.7.41
   CTP + H+ + 1,2-dihexadec-9-enoyl-sn-glycerol 3-phosphate -> CDP-1,2-dihexadec-9-enoylglycerol + Diphosphate  (cytosol)
   Genes: WP_031514431.1 or WP_084170932.1

36. Phosphatidylglycerol synthase (n-C16:1), EC 2.7.8.5
   CDP-1,2-dihexadec-9-enoylglycerol + Glycerol 3-phosphate -> CMP + H+ + Phosphatidylglycerophosphate (dihexadec-9-enoyl, n-C16:1)  (cytosol)
   Genes: WP_031514482.1

37. Phosphatidylglycerol phosphate phosphatase (n-C16:1), EC 3.1.3.27
   H2O + Phosphatidylglycerophosphate (dihexadec-9-enoyl, n-C16:1) -> Phosphatidylglycerol (dihexadec-9-enoyl, n-C16:1) + Phosphate  (cytosol)

38. Phosphatidylserine syntase (n-C16:1), EC 2.7.8.8
   CDP-1,2-dihexadec-9-enoylglycerol + L-Serine -> CMP + H+ + Phosphatidylserine (dihexadec-9-enoyl, n-C16:1)  (cytosol)
   Genes: WP_031513928.1

39. Phosphatidylserine decarboxylase (n-C16:1), EC 4.1.1.65
   H+ + Phosphatidylserine (dihexadec-9-enoyl, n-C16:1) -> CO2 + Phosphatidylethanolamine (dihexadec-9enoyl, n-C16:1)  (cytosol)
   Genes: WP_031513816.1

40. Acyl-(acyl carrier protein):phosphate acyltransferase (C18:0)
   H+ + Octadecanoyl-ACP (n-C18:0ACP) + Phosphate -> Acyl carrier protein + Octadecanoyl-phosphate (n-C18:0)  (cytosol)
   Genes: WP_031515293.1

41. Acyl-phosphate:glycerol-3-phosphate acyltransferase (C18:0)
   Glycerol 3-phosphate + Octadecanoyl-phosphate (n-C18:0) -> 1-octadecanoyl-sn-glycerol 3-phosphate + H+ + Phosphate  (cytosol)
   Genes: WP_034639097.1

42. 1-octadecanoyl-sn-glycerol 3-phosphate O-acyltransferase (n-C18:0), EC 2.3.1.51
   1-octadecanoyl-sn-glycerol 3-phosphate + Octadecanoyl-ACP (n-C18:0ACP) -> Acyl carrier protein + 1,2-dioctadecanoyl-sn-glycerol 3-phosphate  (cytosol)
   Genes: WP_031516250.1 or WP_031516569.1

43. CDP-diacylglycerol synthetase (n-C18:0), EC 2.7.7.41
   CTP + H+ + 1,2-dioctadecanoyl-sn-glycerol 3-phosphate -> CDP-1,2-dioctadecanoylglycerol + Diphosphate  (cytosol)
   Genes: WP_031514431.1 or WP_084170932.1

44. Phosphatidylglycerol synthase (n-C18:0), EC 2.7.8.5
   CDP-1,2-dioctadecanoylglycerol + Glycerol 3-phosphate -> CMP + H+ + Phosphatidylglycerophosphate (dioctadecanoyl, n-C18:0)  (cytosol)
   Genes: WP_031514482.1

45. Phosphatidylglycerol phosphate phosphatase (n-C18:0), EC 3.1.3.27
   H2O + Phosphatidylglycerophosphate (dioctadecanoyl, n-C18:0) -> Phosphatidylglycerol (dioctadecanoyl, n-C18:0) + Phosphate  (cytosol)

46. Phosphatidylserine syntase (n-C18:0), EC 2.7.8.8
   CDP-1,2-dioctadecanoylglycerol + L-Serine -> CMP + H+ + Phosphatidylserine (dioctadecanoyl, n-C18:0)  (cytosol)
   Genes: WP_031513928.1

47. Phosphatidylserine decarboxylase (n-C18:0), EC 4.1.1.65
   H+ + Phosphatidylserine (dioctadecanoyl, n-C18:0) -> CO2 + Phosphatidylethanolamine (dioctadecanoyl, n-C18:0)  (cytosol)
   Genes: WP_031513816.1

48. Phosphatidate phosphatase (n-C18:0)
   H2O + 1,2-dioctadecanoyl-sn-glycerol 3-phosphate -> 1,2-Diacyl-sn-glycerol (dioctadecanoyl, n-C18:0) + Phosphate  (cytosol)

49. Diacylglycerol kinase (n-C18:0)
   1,2-Diacyl-sn-glycerol (dioctadecanoyl, n-C18:0) + ATP -> ADP + H+ + 1,2-dioctadecanoyl-sn-glycerol 3-phosphate  (cytosol)
   Genes: WP_031513270.1

50. Acyl-(acyl carrier protein):phosphate acyltransferase (C18:1)
   H+ + Cis-octadec-11-enoyl-[acyl-carrier protein] (n-C18:1) + Phosphate -> Acyl carrier protein + Octadecanoyl-phosphate (n-C18:1)  (cytosol)
   Genes: WP_031515293.1

51. Acyl-phosphate:glycerol-3-phosphate acyltransferase (C18:1)
   Glycerol 3-phosphate + Octadecanoyl-phosphate (n-C18:1) -> 1-octadec-11-enoyl-sn-glycerol 3-phosphate + H+ + Phosphate  (cytosol)
   Genes: WP_034639097.1

52. 1-octadec-7-enoyl-sn-glycerol 3-phosphate O-acyltransferase (n-C18:1), EC 2.3.1.51
   1-octadec-11-enoyl-sn-glycerol 3-phosphate + Cis-octadec-11-enoyl-[acyl-carrier protein] (n-C18:1) -> Acyl carrier protein + 1,2-dioctadec-11-enoyl-sn-glycerol 3-phosphate  (cytosol)
   Genes: WP_031516250.1 or WP_031516569.1

53. CDP-diacylglycerol synthetase (n-C18:1), EC 2.7.7.41
   CTP + H+ + 1,2-dioctadec-11-enoyl-sn-glycerol 3-phosphate -> CDP-1,2-dioctadec-11-enoylglycerol + Diphosphate  (cytosol)
   Genes: WP_031514431.1 or WP_084170932.1

54. Phosphatidylglycerol synthase (n-C18:1), EC 2.7.8.5
   CDP-1,2-dioctadec-11-enoylglycerol + Glycerol 3-phosphate -> CMP + H+ + Phosphatidylglycerophosphate (dioctadec-11-enoyl, n-C18:1)  (cytosol)
   Genes: WP_031514482.1

55. Phosphatidylglycerol phosphate phosphatase (n-C18:1), EC 3.1.3.27
   H2O + Phosphatidylglycerophosphate (dioctadec-11-enoyl, n-C18:1) -> Phosphatidylglycerol (dioctadec-11-enoyl, n-C18:1) + Phosphate  (cytosol)

56. Phosphatidylserine syntase (n-C18:1), EC 2.7.8.8
   CDP-1,2-dioctadec-11-enoylglycerol + L-Serine -> CMP + H+ + Phosphatidylserine (dioctadec-11-enoyl, n-C18:1)  (cytosol)
   Genes: WP_031513928.1

57. Phosphatidylserine decarboxylase (n-C18:1), EC 4.1.1.65
   H+ + Phosphatidylserine (dioctadec-11-enoyl, n-C18:1) -> CO2 + Phosphatidylethanolamine (dioctadec-11-enoyl, n-C18:1)  (cytosol)
   Genes: WP_031513816.1

58. Phosphatidate phosphatase (n-C18:1)
   H2O + 1,2-dioctadec-11-enoyl-sn-glycerol 3-phosphate -> 1,2-Diacyl-sn-glycerol (dioctadec-11-enoyl, n-C18:1) + Phosphate  (cytosol)

59. Diacylglycerol kinase (n-C18:1)
   1,2-Diacyl-sn-glycerol (dioctadec-11-enoyl, n-C18:1) + ATP -> ADP + H+ + 1,2-dioctadec-11-enoyl-sn-glycerol 3-phosphate  (cytosol)
   Genes: WP_031513270.1

60. Diacylglycerol kinase (n-C12:0)
   1,2-Diacyl-sn-glycerol (didodecanoyl, n-C12:0) + ATP -> ADP + H+ + 1,2-didodecanoyl-sn-glycerol 3-phosphate  (cytosol)
   Genes: WP_031513270.1

61. Diacylglycerol kinase (n-C14:0)
   1,2-Diacyl-sn-glycerol (ditetradecanoyl, n-C14:0) + ATP -> ADP + H+ + 1,2-ditetradecanoyl-sn-glycerol 3-phosphate  (cytosol)
   Genes: WP_031513270.1

62. Diacylglycerol kinase (n-C14:1)
   1,2-Diacyl-sn-glycerol (ditetradec-7-enoyl, n-C14:1) + ATP -> ADP + H+ + 1,2-ditetradec-7-enoyl-sn-glycerol 3-phosphate  (cytosol)
   Genes: WP_031513270.1

63. Diacylglycerol kinase (n-C16:0), EC 2.7.1.107
   1,2-Diacyl-sn-glycerol (dihexadecanoyl, n-C16:0) + ATP -> ADP + H+ + 1,2-dihexadecanoyl-sn-glycerol 3-phosphate  (cytosol)
   Genes: WP_031513270.1

64. Diacylglycerol kinase (n-C16:1)
   1,2-Diacyl-sn-glycerol (dihexadec-9-enoyl, n-C16:1) + ATP -> ADP + H+ + 1,2-dihexadec-9-enoyl-sn-glycerol 3-phosphate  (cytosol)
   Genes: WP_031513270.1

65. Glycerol-3-phosphate acyltransferase (C12:0), EC 2.3.1.15
   Dodecanoyl-ACP (n-C12:0ACP) + Glycerol 3-phosphate -> 1-dodecanoyl-sn-glycerol 3-phosphate + Acyl carrier protein  (cytosol)
   Genes: WP_031515293.1

66. Glycerol-3-phosphate acyltransferase (C14:0), EC 2.3.1.15
   Glycerol 3-phosphate + Myristoyl-ACP (n-C14:0ACP) -> 1-tetradecanoyl-sn-glycerol 3-phosphate + Acyl carrier protein  (cytosol)
   Genes: WP_031515293.1

67. Glycerol-3-phosphate acyltransferase (C16:0), EC 2.3.1.15
   Glycerol 3-phosphate + Palmitoyl-ACP (n-C16:0ACP) -> 1-hexadecanoyl-sn-glycerol 3-phosphate + Acyl carrier protein  (cytosol)
   Genes: WP_031515293.1 or WP_034639097.1

68. Glycerol-3-phosphate acyltransferase (C16:1), EC 2.3.1.15
   Glycerol 3-phosphate + Cis-hexadec-9-enoyl-[acyl-carrier protein] (n-C16:1) -> 1-hexadec-9-enoyl-sn-glycerol 3-phosphate + Acyl carrier protein  (cytosol)
   Genes: WP_031515293.1 or WP_034639097.1

69. Glycerol-3-phosphate acyltransferase (C18:0), EC 2.3.1.15
   Glycerol 3-phosphate + Octadecanoyl-ACP (n-C18:0ACP) -> 1-octadecanoyl-sn-glycerol 3-phosphate + Acyl carrier protein  (cytosol)
   Genes: WP_031515293.1 or WP_034639097.1

70. Glycerol-3-phosphate acyltransferase (C18:1), EC 2.3.1.15
   Glycerol 3-phosphate + Cis-octadec-11-enoyl-[acyl-carrier protein] (n-C18:1) -> 1-octadec-11-enoyl-sn-glycerol 3-phosphate + Acyl carrier protein  (cytosol)
   Genes: WP_031515293.1 or WP_034639097.1

71. Glycerol-3-phosphate dehydrogenase (NAD), EC 1.1.1.94
   Glycerol 3-phosphate + Nicotinamide adenine dinucleotide <-> Dihydroxyacetone phosphate + H+ + Nicotinamide adenine dinucleotide - reduced  (cytosol)
   Genes: WP_031516271.1

72. Phosphatidate phosphatase (periplasmic, n-C12:0)
   H2O + 1,2-didodecanoyl-sn-glycerol 3-phosphate -> 1,2-Diacyl-sn-glycerol (didodecanoyl, n-C12:0) + Phosphate  (periplasm)

73. Phosphatidate phosphatase (periplasmic, n-C14:0)
   H2O + 1,2-ditetradecanoyl-sn-glycerol 3-phosphate -> 1,2-Diacyl-sn-glycerol (ditetradecanoyl, n-C14:0) + Phosphate  (periplasm)

74. Phosphatidate phosphatase (periplasmic, n-C14:1)
   H2O + 1,2-ditetradec-7-enoyl-sn-glycerol 3-phosphate -> 1,2-Diacyl-sn-glycerol (ditetradec-7-enoyl, n-C14:1) + Phosphate  (periplasm)

75. Phosphatidate phosphatase (periplasmic, n-C16:0), EC 3.1.3.4
   H2O + 1,2-dihexadecanoyl-sn-glycerol 3-phosphate -> 1,2-Diacyl-sn-glycerol (dihexadecanoyl, n-C16:0) + Phosphate  (periplasm)

76. Phosphatidylglycerol phosphate phosphatase (periplasm, n-C14:0), EC 3.1.3.27
   H2O + Phosphatidylglycerophosphate (didodecanoyl, n-C12:0) -> Phosphatidylglycerol (didodecanoyl, n-C12:0) + Phosphate  (periplasm)

77. Phospholipase A1 (phosphatidylglycerol, n-C12:0) (periplasm)
   H2O + Phosphatidylglycerol (didodecanoyl, n-C12:0) -> 2-Acyl-sn-glycero-3-phosphoglycerol (n-C12:0) + Dodecanoate (n-C12:0) + H+  (periplasm)

78. Phospholipase A2 (phosphatidylglycerol, n-C12:0) (periplasm)
   H2O + Phosphatidylglycerol (didodecanoyl, n-C12:0) -> 1-Acyl-sn-glycero-3-phosphoglycerol (n-C12:0) + Dodecanoate (n-C12:0) + H+  (periplasm)

79. Lysophospholipase L1 (2-acylglycerophosphoglycerol, n-C12:0) (periplasm)
   1-Acyl-sn-glycero-3-phosphoglycerol (n-C12:0) + H2O -> Dodecanoate (n-C12:0) + Glycerophosphoglycerol + H+  (periplasm)
   Genes: WP_051688059.1

80. Phosphatidylglycerol phosphate phosphatase (periplasm, n-C14:0)
   H2O + Phosphatidylglycerophosphate (ditetradecanoyl, n-C14:0) -> Phosphatidylglycerol (ditetradecanoyl, n-C14:0) + Phosphate  (periplasm)

81. Phospholipase A1 (phosphatidylglycerol, n-C14:0) (periplasm)
   H2O + Phosphatidylglycerol (ditetradecanoyl, n-C14:0) -> 2-Acyl-sn-glycero-3-phosphoglycerol (n-C14:0) + H+ + Tetradecanoate (n-C14:0)  (periplasm)

82. Phospholipase A2 (phosphatidylglycerol, n-C14:0) (periplasm)
   H2O + Phosphatidylglycerol (ditetradecanoyl, n-C14:0) -> 1-Acyl-sn-glycero-3-phosphoglycerol (n-C14:0) + H+ + Tetradecanoate (n-C14:0)  (periplasm)

83. Lysophospholipase L1 (2-acylglycerophosphoglycerol, n-C14:0) (periplasm)
   1-Acyl-sn-glycero-3-phosphoglycerol (n-C14:0) + H2O -> Glycerophosphoglycerol + H+ + Tetradecanoate (n-C14:0)  (periplasm)
   Genes: WP_051688059.1

84. Phosphatidylglycerol phosphate phosphatase (periplasm, n-C16:0), EC 3.1.3.27
   H2O + Phosphatidylglycerophosphate (dihexadecanoyl, n-C16:0) -> Phosphatidylglycerol (dihexadecanoyl, n-C16:0) + Phosphate  (periplasm)

85. Phospholipase A1 (phosphatidylglycerol, n-C16:0) (periplasm)
   H2O + Phosphatidylglycerol (dihexadecanoyl, n-C16:0) -> 2-Acyl-sn-glycero-3-phosphoglycerol (n-C16:0) + H+ + Hexadecanoate (n-C16:0)  (periplasm)

86. Phospholipase A2 (phosphatidylglycerol, n-C16:0) (periplasm)
   H2O + Phosphatidylglycerol (dihexadecanoyl, n-C16:0) -> 1-Acyl-sn-glycero-3-phosphoglycerol (n-C16:0) + H+ + Hexadecanoate (n-C16:0)  (periplasm)

87. Lysophospholipase L1 (2-acylglycerophosphoglycerol, n-C16:0) (periplasm)
   1-Acyl-sn-glycero-3-phosphoglycerol (n-C16:0) + H2O -> Glycerophosphoglycerol + H+ + Hexadecanoate (n-C16:0)  (periplasm)
   Genes: WP_051688059.1

88. Phosphatidylglycerol phosphate phosphatase (periplasm, n-C16:1), EC 3.1.3.27
   H2O + Phosphatidylglycerophosphate (dihexadec-9-enoyl, n-C16:1) -> Phosphatidylglycerol (dihexadec-9-enoyl, n-C16:1) + Phosphate  (periplasm)

89. Cardiolipin synthase (periplasmic, n-C16:1)
   2 Phosphatidylglycerol (dihexadec-9-enoyl, n-C16:1) <-> Cardiolipin (tetrahexadec-9-enoyl, n-C16:1) + Glycerol  (periplasm)

90. Cardiolipin hydrolase (periplasm, n-C16:1)
   Cardiolipin (tetrahexadec-9-enoyl, n-C16:1) + H2O -> H+ + 1,2-dihexadec-9-enoyl-sn-glycerol 3-phosphate + Phosphatidylglycerol (dihexadec-9-enoyl, n-C16:1)  (periplasm)

91. Phosphatidate phosphatase (periplasmic, n-C16:1)
   H2O + 1,2-dihexadec-9-enoyl-sn-glycerol 3-phosphate -> 1,2-Diacyl-sn-glycerol (dihexadec-9-enoyl, n-C16:1) + Phosphate  (periplasm)

92. Phospholipase A2 (phosphatidylglycerol, n-C16:1) (periplasm)
   H2O + Phosphatidylglycerol (dihexadec-9-enoyl, n-C16:1) -> 1-Acyl-sn-glycero-3-phosphoglycerol (n-C16:1) + H+ + Hexadecenoate (n-C16:1)  (periplasm)

93. Lysophospholipase L1 (2-acylglycerophosphoglycerol, n-C16:1) (periplasm)
   1-Acyl-sn-glycero-3-phosphoglycerol (n-C16:1) + H2O -> Glycerophosphoglycerol + H+ + Hexadecenoate (n-C16:1)  (periplasm)
   Genes: WP_051688059.1

94. Phosphatidylglycerol phosphate phosphatase (periplasm, n-C18:0), EC 3.1.3.27
   H2O + Phosphatidylglycerophosphate (dioctadecanoyl, n-C18:0) -> Phosphatidylglycerol (dioctadecanoyl, n-C18:0) + Phosphate  (periplasm)

95. Phospholipase A2 (phosphatidylglycerol, n-C18:0) (periplasm)
   H2O + Phosphatidylglycerol (dioctadecanoyl, n-C18:0) -> 1-Acyl-sn-glycero-3-phosphoglycerol (n-C18:0) + H+ + Octadecanoate (n-C18:0)  (periplasm)

96. Lysophospholipase L1 (2-acylglycerophosphoglycerol, n-C18:0) (periplasm)
   1-Acyl-sn-glycero-3-phosphoglycerol (n-C18:0) + H2O -> Glycerophosphoglycerol + H+ + Octadecanoate (n-C18:0)  (periplasm)
   Genes: WP_051688059.1

97. Phosphatidylglycerol phosphate phosphatase (periplasm, n-C18:1), EC 3.1.3.27
   H2O + Phosphatidylglycerophosphate (dioctadec-11-enoyl, n-C18:1) -> Phosphatidylglycerol (dioctadec-11-enoyl, n-C18:1) + Phosphate  (periplasm)

98. Phospholipase A2 (phosphatidylglycerol, n-C18:1) (periplasm)
   H2O + Phosphatidylglycerol (dioctadec-11-enoyl, n-C18:1) -> 1-Acyl-sn-glycero-3-phosphoglycerol (n-C18:1) + H+ + Octadecenoate (n-C18:1)  (periplasm)

99. Lysophospholipase L1 (2-acylglycerophosphoglycerol, n-C18:1) (periplasm)
   1-Acyl-sn-glycero-3-phosphoglycerol (n-C18:1) + H2O -> Glycerophosphoglycerol + H+ + Octadecenoate (n-C18:1)  (periplasm)
   Genes: WP_051688059.1

100. Phospholipase A1 (phosphatidylethanolamine, n-C14:1) (periplasm)
   H2O + Phosphatidylethanolamine (ditetradec-7-enoyl, n-C14:1) -> 2-Acyl-sn-glycero-3-phosphoethanolamine (n-C14:1) + H+ + Tetradecenoate (n-C14:1)  (periplasm)

101. Phospholipase A2 (phosphatidate, n-C18:0) (periplasm), EC 3.1.1.4
   H2O + 1,2-dioctadecanoyl-sn-glycerol 3-phosphate -> 1-octadecanoyl-sn-glycerol 3-phosphate + H+ + Octadecanoate (n-C18:0)  (periplasm)

102. Lysophospholipase L1 (2-acylglycerophosphotidate, n-C18:0) (periplasm), EC 3.1.1.5
   1-octadecanoyl-sn-glycerol 3-phosphate + H2O -> Glycerol 3-phosphate + H+ + Octadecanoate (n-C18:0)  (periplasm)
   Genes: WP_051688059.1

103. Phospholipase A2 (phosphatidate, n-C18:1) (periplasm)
   H2O + 1,2-dioctadec-11-enoyl-sn-glycerol 3-phosphate -> 1-octadec-11-enoyl-sn-glycerol 3-phosphate + H+ + Octadecenoate (n-C18:1)  (periplasm)

104. Lysophospholipase L1 (2-acylglycerophosphotidate, n-C18:1) (periplasm)
   1-octadec-11-enoyl-sn-glycerol 3-phosphate + H2O -> Glycerol 3-phosphate + H+ + Octadecenoate (n-C18:1)  (periplasm)
   Genes: WP_051688059.1

105. Phospholipase A2 (phosphatidylethanolamine, n-C12:0) (periplasm)
   H2O + Phosphatidylethanolamine (didodecanoyl, n-C12:0) -> 1-Acyl-sn-glycero-3-phosphoethanolamine (n-C12:0) + Dodecanoate (n-C12:0) + H+  (periplasm)

106. Lysophospholipase L1 (2-acylglycerophosphoethanolamine, n-C12:0) (periplasm)
   1-Acyl-sn-glycero-3-phosphoethanolamine (n-C12:0) + H2O -> Dodecanoate (n-C12:0) + Sn-Glycero-3-phosphoethanolamine + H+  (periplasm)
   Genes: WP_051688059.1

107. Phospholipase A2 (phosphatidylethanolamine, n-C14:0) (periplasm)
   H2O + Phosphatidylethanolamine (ditetradecanoyl, n-C14:0) -> 1-Acyl-sn-glycero-3-phosphoethanolamine (n-C14:0) + H+ + Tetradecanoate (n-C14:0)  (periplasm)

108. Lysophospholipase L1 (2-acylglycerophosphoethanolamine, n-C14:0) (periplasm)
   1-Acyl-sn-glycero-3-phosphoethanolamine (n-C14:0) + H2O -> Sn-Glycero-3-phosphoethanolamine + H+ + Tetradecanoate (n-C14:0)  (periplasm)
   Genes: WP_051688059.1

109. Phospholipase A2 (phosphatidylethanolamine, n-C16:0) (periplasm)
   H2O + Phosphatidylethanolamine (dihexadecanoyl, n-C16:0) -> 1-Acyl-sn-glycero-3-phosphoethanolamine (n-C16:0) + H+ + Hexadecanoate (n-C16:0)  (periplasm)

110. Lysophospholipase L1 (2-acylglycerophosphoethanolamine, n-C16:0) (periplasm)
   1-Acyl-sn-glycero-3-phosphoethanolamine (n-C16:0) + H2O -> Sn-Glycero-3-phosphoethanolamine + H+ + Hexadecanoate (n-C16:0)  (periplasm)
   Genes: WP_051688059.1

111. Phospholipase A2 (phosphatidylethanolamine, n-C16:1) (periplasm)
   H2O + Phosphatidylethanolamine (dihexadec-9enoyl, n-C16:1) -> 1-Acyl-sn-glycero-3-phosphoethanolamine (n-C16:1) + H+ + Hexadecenoate (n-C16:1)  (periplasm)

112. Lysophospholipase L1 (2-acylglycerophosphoethanolamine, n-C16:1) (periplasm)
   1-Acyl-sn-glycero-3-phosphoethanolamine (n-C16:1) + H2O -> Sn-Glycero-3-phosphoethanolamine + H+ + Hexadecenoate (n-C16:1)  (periplasm)
   Genes: WP_051688059.1

113. Phospholipase A2 (phosphatidylethanolamine, n-C18:0) (periplasm)
   H2O + Phosphatidylethanolamine (dioctadecanoyl, n-C18:0) -> 1-Acyl-sn-glycero-3-phosphoethanolamine (n-C18:0) + H+ + Octadecanoate (n-C18:0)  (periplasm)

114. Lysophospholipase L1 (2-acylglycerophosphoethanolamine, n-C18:0) (periplasm)
   1-Acyl-sn-glycero-3-phosphoethanolamine (n-C18:0) + H2O -> Sn-Glycero-3-phosphoethanolamine + H+ + Octadecanoate (n-C18:0)  (periplasm)
   Genes: WP_051688059.1

115. Phospholipase A2 (phosphatidylethanolamine, n-C18:1) (periplasm)
   H2O + Phosphatidylethanolamine (dioctadec-11-enoyl, n-C18:1) -> 1-Acyl-sn-glycero-3-phosphoethanolamine (n-C18:1) + H+ + Octadecenoate (n-C18:1)  (periplasm)

116. Lysophospholipase L1 (2-acylglycerophosphoethanolamine, n-C18:1) (periplasm)
   1-Acyl-sn-glycero-3-phosphoethanolamine (n-C18:1) + H2O -> Sn-Glycero-3-phosphoethanolamine + H+ + Octadecenoate (n-C18:1)  (periplasm)
   Genes: WP_051688059.1

117. Phospholipase A2 (phosphatidylglycerol, n-C14:1) (periplasm)
   H2O + Phosphatidylglycerol (ditetradec-7-enoyl, n-C14:1) -> 1-Acyl-sn-glycero-3-phosphoglycerol (n-C14:1) + H+ + Tetradecenoate (n-C14:1)  (periplasm)

118. Lysophospholipase L1 (2-acylglycerophosphoglycerol, n-C14:1) (periplasm)
   1-Acyl-sn-glycero-3-phosphoglycerol (n-C14:1) + H2O -> Glycerophosphoglycerol + H+ + Tetradecenoate (n-C14:1)  (periplasm)
   Genes: WP_051688059.1

Subsystem: Glycerophospholipid metabolism